Ligand: UTS2
Organism: Canis lupus familiaris

Receptors in cell-cell communication lists:
UTS2R: listed by ConnectomeDB2025; inferred from the human pair; PMID 10499587, 10581185, 11976263, 12238917, 14550283, 15852036